1032071.3 (emmamglass/PATHGENN): Pentose phosphate pathway
Organism: Arcobacter thermotolerans D2610
9 reactions and 12 genes.
The model file names no subsystems; reactions are grouped by the subsystem or pathway that their identifiers have in BiGG, VMH, KEGG or MetaCyc, so a group may be only a fragment of its pathway.
Identifiers like tni:TVNIR_3182 are KEGG genes, often of other species, which seem to stand in for this genome's matching genes.

- Glycerate + ATP <-> 2-Phospho-D-glycerate + ADP + H+ in the cytosol. ATP:(R)-glycerate 2-phosphotransferase (EC 2.7.1.-, 2.7.1.165, 2.7.1.31), encoded by tni:TVNIR_3182.
- Ribose 1-phosphate <-> alpha-D-Ribose 5-phosphate in the cytosol. Phosphoglucomutase (EC 5.4.2.2, 5.4.2.7), encoded by acre:ACRYA_0787 or scou:SCORR_v1c07590.
- D-Xylulose5-phosphate + alpha-D-Ribose 5-phosphate <-> Sedoheptulose7-phosphate + Glyceraldehyde3-phosphate in the cytosol. Transketolase (EC 2.2.1.1), encoded by acre:ACRYA_1798.
- D-Xylulose5-phosphate + D-Erythrose4-phosphate <-> Glyceraldehyde3-phosphate + 6-O-phosphonato-beta-D-fructofuranose in the cytosol. D-Fructose 6-phosphate:D-glyceraldehyde-3-phosphate glycolaldehyde transferase (EC 2.2.1.1), encoded by acre:ACRYA_1798.
- Glyceraldehyde3-phosphate + Sedoheptulose7-phosphate <-> D-fructose-6-phosphate + D-Erythrose4-phosphate in the cytosol. Transaldolase (EC 2.2.1.2), encoded by acre:ACRYA_1840.
- ribose-5-phosphate <-> D-Ribulose5-phosphate in the cytosol. 5-phosphoribose isomerase (EC 5.3.1.6), encoded by pcay:FRD00_24375 or acre:ACRYA_1568.
- D-Ribulose5-phosphate <-> D-Xylulose5-phosphate in the cytosol. Erythrose-4-Phosphate Epimerase (EC 5.1.3.1), encoded by acre:ACRYA_1078.
- 6-Phospho-D-gluconate + NADP <-> NADPH + CO2 + D-Ribulose5-phosphate in the cytosol. Phosphogluconate Dehydrogenase (Decarboxylating) (EC 1.1.1.351, 1.1.1.44), encoded by mkr:MKOR_00050 or snu:SPNA45_01674.
- ATP + ribose-5-phosphate <-> AMP + H+ + PRPP in the cytosol. 5-phosphoribose pyrophosphorylase (EC 2.7.6.1), encoded by acre:ACRYA_1501 or bcc:BCc_110.

Genes: tni:TVNIR_3182, acre:ACRYA_0787, scou:SCORR_v1c07590, acre:ACRYA_1798, pcay:FRD00_24375, acre:ACRYA_1568, acre:ACRYA_1501, bcc:BCc_110, acre:ACRYA_1078, acre:ACRYA_1840, mkr:MKOR_00050, snu:SPNA45_01674